2026240.29 (emmamglass/ProbioticsAndWomensHealth): Peptidoglycan biosynthesis
Organism: Klebsiella quasivariicola
6 reactions and 14 genes.
The model file names no subsystems; reactions are grouped by the subsystem or pathway that their identifiers have in BiGG, VMH, KEGG or MetaCyc, so a group may be only a fragment of its pathway.
The model names genes by KEGG entries, such as psed:DM292_00360. These are probably homologs, not this organism's own genes.

- Bactoprenyl diphosphate + H2O → Phosphate + Undecaprenylphosphate + 2 H+ in the cytosol. Undecaprenyl-diphosphate phosphohydrolase (EC 3.6.1.27), encoded by psed:DM292_00360 or kpn:KPN_03461 or kqv:B8P98_06240 or eal:EAKF1_ch0632 or bsb:Bresu_0183 or tmai:FVE67_06405 or kqv:B8P98_18910.
- UDPMurAc(oyl-L-Ala-D-gamma-Glu-L-Lys-D-Ala-D-Ala) + Undecaprenylphosphate ⇌ MurAc(oyl-L-Ala-D-gamma-Glu-L-Lys-D-Ala-D-Ala)-diphospho- undecaprenol + UMP in the cytosol. Udpmurac(Oyl-L-Ala-D-Gamma-Glu-L-Lys-D-Ala-D-Ala):Undecaprenyl-Phosphate Phospho-N-Acetylmuramoyl-Pentapeptide-Transferase (EC 2.7.8.13), encoded by kqu:AVR78_08670.
- Undecaprenylphosphate + UDP-N-acetylmuramoyl-L-alanyl-D-glutamyl-6-carboxy-L-lysyl-D-alanyl- D-alanine ⇌ UMP + Undecaprenyl-diphospho-N-acetylmuramoyl-L-alanyl-D-glutamyl-meso-2-6-diaminopimeloyl-D-alanyl-D-alanine in the cytosol. Udp-N-Acetylmuramoyl-L-Alanyl-Gamma-D-Glutamyl-Meso-2,6-Diaminopimeloyl-D-Alanyl-D-Alanine:Undecaprenyl-Phosphate Phospho-N-Acetylmuramoyl-Pentapeptide-Transferase (EC 2.7.8.13), encoded by kqu:AVR78_08670.
- Undecaprenyl-diphospho-N-acetylmuramoyl-L-alanyl-D-glutamyl-meso-2-6-diaminopimeloyl-D-alanyl-D-alanine + UDP-N-acetylglucosamine ⇌ Undecaprenyl-diphospho-N-acetylmuramoyl--N-acetylglucosamine-L-ala-D-glu-meso-2-6-diaminopimeloyl-D-ala-D-ala + UDP in the cytosol. Udp-N-Acetyl-D-Glucosamine:Undecaprenyl-Diphospho-N-Acetylmuramoyl-L-Alanyl-Gamma-D-Glutamyl-Meso-2,6-Diaminopimeloyl-D-Alanyl-D-Alanine 4-Beta-N-Acetylglucosaminlytransferase (EC 2.4.1.227), encoded by kqv:B8P98_23255 or lxy:O159_16300.
- MurAc(oyl-L-Ala-D-gamma-Glu-L-Lys-D-Ala-D-Ala)-diphospho- undecaprenol + UDP-N-acetylglucosamine ⇌ Undecaprenyl-diphospho-N-acetylmuramoyl-(N-acetylglucosamine)-L-alanyl-gamma-D-glutamyl-L-lysyl-D-alanyl-D-alanine + UDP in the cytosol. Udp-N-Acetyl-D-Glucosamine:N-Acetyl-Alpha-D-Muramyl(Oyl-L-Ala-Gamma-D-Glu-L-Lys-D-Ala-D-Ala)-Diphosphoundecaprenol 4-Beta-N-Acetylglucosaminlytransferase (EC 2.4.1.227), encoded by kqv:B8P98_23255 or lxy:O159_16300.
- UDP-N-acetylmuramoyl-L-alanyl-D-glutamyl-L-lysine + ATP + Ala-Ala ⇌ UDP-N-acetylmuramoyl-L-alanyl-D-glutamyl-L-lysyl-D-alanyl-D-alanine + ADP + Phosphate + H+ in the cytosol. Udp-N-Acetylmuramoyl-L-Alanyl-D-Glutamyl-L-Lysine:Alanyl-D-Alanine Ligase (Adp-Forming) (EC 6.3.2.10), encoded by halk:CUU95_12670 or hmo:HM1_1592 or net:Neut_0908 or kqv:B8P98_23275.

Genes: psed:DM292_00360, kpn:KPN_03461, kqv:B8P98_06240, eal:EAKF1_ch0632, bsb:Bresu_0183, tmai:FVE67_06405, kqv:B8P98_18910, kqv:B8P98_23255, lxy:O159_16300, halk:CUU95_12670, hmo:HM1_1592, net:Neut_0908, kqv:B8P98_23275, kqu:AVR78_08670